Riboflavin/FAD biosynthesis in Prosthecochloris aestuarii DSM 271

Genome GCF_000020625.1 (Chlorobiota); 7 of 12 orthologous groups present.

- ribA, GTP cyclohydrolase II (COG0807; EC 3.5.4.25): PAES_RS02905 (WP_012505176.1, 421 aa)
- RibD1, Diaminohydroxyphosphoribosylaminopyrimidine deaminase (COG0117; EC 3.5.4.26): PAES_RS04155 (WP_012505411.1, 373 aa)
- RibD2, 5-amino-6-(5-phosphoribosylamino)uracil reductase (COG1985; EC 1.1.1.193): PAES_RS04155 (WP_012505411.1, 373 aa)
- RibB, 3,4-dihydroxy-2-butanone 4-phosphate synthase (COG0108; EC 4.1.99.12): PAES_RS02905 (WP_012505176.1, 421 aa)
- RibE, 6,7-dimethyl-8-ribityllumazine synthase (COG0054; EC 2.5.1.78): PAES_RS01270 (WP_012504851.1, 155 aa)
- RibC, Riboflavin synthase (COG0307; EC 2.5.1.9): PAES_RS04170 (WP_012505414.1, 218 aa)
- RibF1, FAD synthase (COG0196; EC 2.7.7.2): PAES_RS01860 (WP_012504964.1, 321 aa)
Not found in this genome: gch3 (COG2429), ArfB (COG1402), RibCA (COG1731), RifK (COG1339), RibL (COG0615)
